UMP biosynthesis via salvage pathway in Chryseobacterium limigenitum

Class: Pyrimidine metabolism. Proteins placed by automatic annotation (unreviewed entries).

Sub-pathway: UMP from uridine
Step 1 of 1: uridine/cytidine kinase (EC 2.7.1.48). Genes: SAMN05216324_101106 (A0A1K2IBT4)
  uridine + ATP = UMP + ADP + H(+) [RHEA:16825]
  cytidine + ATP = CMP + ADP + H(+) [RHEA:24674]
